# Inositol phosphate metabolism - Exaiptasia diaphana (Aiptasia)
KEGG pathway epa00562
Organism: Exaiptasia diaphana (Aiptasia) (Eukaryotes > Animals > other Eumetazoa > Cnidarians)
Projected from a reference pathway through KEGG orthologs, so not all of it need apply to this organism.
Only part of this genome's gene assignments is listed here.
Class: Metabolism > Carbohydrate metabolism

## Inositol phosphate metabolism, PI=> PIP2 => Ins(1,4,5)P3 => Ins(1,3,4,5)P4 (module M00130, complete in this genome)
1. 1-Phosphatidyl-D-myo-inositol => 1-Phosphatidyl-1D-myo-inositol 4-phosphate. ATP + 1-Phosphatidyl-D-myo-inositol <=> ADP + 1-Phosphatidyl-1D-myo-inositol 4-phosphate (R03361, EC 2.7.1.67). Catalysed by phosphatidylinositol 4-kinase type 2: 110238881; phosphatidylinositol 4-kinase B: 110244039.
2. 1-Phosphatidyl-1D-myo-inositol 4-phosphate => 1-Phosphatidyl-D-myo-inositol 4,5-bisphosphate. ATP + 1-Phosphatidyl-1D-myo-inositol 4-phosphate <=> ADP + 1-Phosphatidyl-D-myo-inositol 4,5-bisphosphate (R03469, EC 2.7.1.68). Catalysed by 1-phosphatidylinositol-4-phosphate 5-kinase: 110237860.
3. 1-Phosphatidyl-D-myo-inositol 4,5-bisphosphate => D-myo-Inositol 1,4,5-trisphosphate. 1-Phosphatidyl-D-myo-inositol 4,5-bisphosphate + H2O <=> D-myo-Inositol 1,4,5-trisphosphate + 1,2-Diacyl-sn-glycerol (R03435, EC 3.1.4.11). Catalysed by phosphatidylinositol phospholipase C, gamma-1: 110244579; phosphatidylinositol phospholipase C, delta: 110241171, 110252275; phosphatidylinositol phospholipase C, beta: 110244143, 110244151; phosphatidylinositol phospholipase C, eta: 110237249, 110237333.
4. D-myo-Inositol 1,4,5-trisphosphate => 1D-myo-Inositol 1,3,4,5-tetrakisphosphate. ATP + D-myo-Inositol 1,4,5-trisphosphate <=> ADP + 1D-myo-Inositol 1,3,4,5-tetrakisphosphate (R03433, EC 2.7.1.127). Catalysed by 1D-myo-inositol-triphosphate 3-kinase: 110231289.

## Inositol phosphate metabolism, Ins(1,3,4,5)P4 => Ins(1,3,4)P3 => myo-inositol (module M00131, partly present)
1. 1D-myo-Inositol 1,3,4,5-tetrakisphosphate => 1D-myo-Inositol 1,3,4-trisphosphate. 1D-myo-Inositol 1,3,4,5-tetrakisphosphate + H2O <=> 1D-myo-Inositol 1,3,4-trisphosphate + Orthophosphate (R03430, EC 3.1.3.56). Catalysed by inositol polyphosphate 5-phosphatase INPP5J/K: 110234686.
2. 1D-myo-Inositol 1,3,4-trisphosphate => D-myo-Inositol 3,4-bisphosphate. Reaction R03427.
3. D-myo-Inositol 3,4-bisphosphate => 1D-myo-Inositol 3-phosphate. D-myo-Inositol 3,4-bisphosphate + H2O <=> 1D-myo-Inositol 3-phosphate + Orthophosphate (R04372, EC 3.1.3.66). Catalysed by inositol polyphosphate-4-phosphatase: 110249488.
4. 1D-myo-Inositol 3-phosphate => myo-Inositol. 1D-myo-Inositol 3-phosphate + H2O <=> myo-Inositol + Orthophosphate (R01187, EC 3.1.3.25). Catalysed by myo-inositol-1(or 4)-monophosphatase: 110244584, 110244586.

## Inositol phosphate metabolism, Ins(1,3,4)P3 => phytate (module M00132, partly present)
1. 1D-myo-Inositol 1,3,4-trisphosphate => 1D-myo-Inositol 1,3,4,6-tetrakisphosphate. ATP + 1D-myo-Inositol 1,3,4-trisphosphate <=> ADP + 1D-myo-Inositol 1,3,4,6-tetrakisphosphate (R03429, EC 2.7.1.159). Catalysed by inositol-1,3,4-trisphosphate 5/6-kinase / inositol-tetrakisphosphate 1-kinase: 110247170.
2. 1D-myo-Inositol 1,3,4,6-tetrakisphosphate => 1D-myo-Inositol 1,3,4,5,6-pentakisphosphate. Reaction R03478.
3. 1D-myo-Inositol 1,3,4,5,6-pentakisphosphate => Phytic acid. Phytic acid + ADP <=> 1D-myo-Inositol 1,3,4,5,6-pentakisphosphate + ATP (R05202, EC 2.7.1.158). Catalysed by inositol-pentakisphosphate 2-kinase: 110233378.

## Further reactions
* 1-Phosphatidyl-D-myo-inositol => Inositol 1-phosphate. 1-Phosphatidyl-D-myo-inositol + H2O <=> Inositol 1-phosphate + 1,2-Diacyl-sn-glycerol (R03332, EC 3.1.4.11). Catalysed by phosphatidylinositol phospholipase C, gamma-1: 110244579; phosphatidylinositol phospholipase C, delta: 110241171, 110252275; phosphatidylinositol phospholipase C, beta: 110244143, 110244151; phosphatidylinositol phospholipase C, eta: 110237249, 110237333.
* Inositol 1-phosphate => myo-Inositol. Inositol 1-phosphate + H2O <=> myo-Inositol + Orthophosphate (R01185, EC 3.1.3.25). Catalysed by myo-inositol-1(or 4)-monophosphatase: 110244584, 110244586.
* myo-Inositol <=> 2,4,6/3,5-Pentahydroxycyclohexanone. myo-Inositol + NAD+ <=> 2,4,6/3,5-Pentahydroxycyclohexanone + NADH + H+ (R01183, EC 1.1.1.18). Catalysed by myo-inositol 2-dehydrogenase / D-chiro-inositol 1-dehydrogenase: 110248185, 110248189.
* 3-Oxopropanoate => Acetyl-CoA. 3-Oxopropanoate + CoA + NAD+ <=> Acetyl-CoA + CO2 + NADH + H+ (R00705, EC 1.2.1.18, 1.2.1.27). Catalysed by malonate-semialdehyde dehydrogenase (acetylating) / methylmalonate-semialdehyde dehydrogenase: 110237500.
* 3-Oxopropanoate => Acetyl-CoA. 3-Oxopropanoate + CoA + NADP+ <=> Acetyl-CoA + CO2 + NADPH + H+ (R00706, EC 1.2.1.18). Catalysed by malonate-semialdehyde dehydrogenase (acetylating) / methylmalonate-semialdehyde dehydrogenase: 110237500.
* Glycerone phosphate => D-Glyceraldehyde 3-phosphate. D-Glyceraldehyde 3-phosphate <=> Glycerone phosphate (R01015, EC 5.3.1.1). Catalysed by triosephosphate isomerase (TIM): 110252948.
* myo-Inositol => D-Glucuronate. myo-Inositol + Oxygen <=> D-Glucuronate + H2O (R01184, EC 1.13.99.1). Catalysed by inositol oxygenase: 110254071.
* myo-Inositol => 1-Phosphatidyl-D-myo-inositol. CDP-diacylglycerol + myo-Inositol <=> CMP + 1-Phosphatidyl-D-myo-inositol (R01802, EC 2.7.8.11). Catalysed by CDP-diacylglycerol--inositol 3-phosphatidyltransferase: 110247547, 110247635.
* 1-Phosphatidyl-D-myo-inositol => 1-Phosphatidyl-1D-myo-inositol 3-phosphate. ATP + 1-Phosphatidyl-D-myo-inositol <=> ADP + 1-Phosphatidyl-1D-myo-inositol 3-phosphate (R03362, EC 2.7.1.137, 2.7.1.154). Catalysed by phosphatidylinositol 3-kinase: 110252062, 110252107; phosphatidylinositol-4-phosphate 3-kinase: 110233446.
* 1-Phosphatidyl-1D-myo-inositol 3-phosphate => 1-Phosphatidyl-D-myo-inositol. 1-Phosphatidyl-1D-myo-inositol 3-phosphate + H2O <=> 1-Phosphatidyl-D-myo-inositol + Orthophosphate (R03363, EC 3.1.3.64, 3.1.3.67). Catalysed by myotubularin: 110247155; phosphatidylinositol-3,4,5-trisphosphate 3-phosphatase and dual-specificity protein phosphatase PTEN: 110254143.
* Phosphatidylinositol-3,4,5-trisphosphate => 1-Phosphatidyl-D-myo-inositol 4,5-bisphosphate. Phosphatidylinositol-3,4,5-trisphosphate + H2O <=> 1-Phosphatidyl-D-myo-inositol 4,5-bisphosphate + Orthophosphate (R04513, EC 3.1.3.67). Catalysed by phosphatidylinositol-3,4,5-trisphosphate 3-phosphatase and dual-specificity protein phosphatase PTEN: 110254143.
* 1-Phosphatidyl-D-myo-inositol 4,5-bisphosphate => 1-Phosphatidyl-1D-myo-inositol 4-phosphate. 1-Phosphatidyl-D-myo-inositol 4,5-bisphosphate + H2O <=> 1-Phosphatidyl-1D-myo-inositol 4-phosphate + Orthophosphate (R04404, EC 3.1.3.36). Catalysed by inositol polyphosphate 5-phosphatase INPP5B/F: 110237303; synaptojanin: 110242821.
* 1-Phosphatidyl-1D-myo-inositol 4-phosphate => 1-Phosphatidyl-1D-myo-inositol 3,4-bisphosphate. ATP + 1-Phosphatidyl-1D-myo-inositol 4-phosphate <=> ADP + 1-Phosphatidyl-1D-myo-inositol 3,4-bisphosphate (R05795, EC 2.7.1.154). Catalysed by phosphatidylinositol-4-phosphate 3-kinase: 110233446.
* 1-Phosphatidyl-1D-myo-inositol 3,4-bisphosphate => 1-Phosphatidyl-1D-myo-inositol 3-phosphate. 1-Phosphatidyl-1D-myo-inositol 3,4-bisphosphate + H2O <=> 1-Phosphatidyl-1D-myo-inositol 3-phosphate + Orthophosphate (R07299, EC 3.1.3.66). Catalysed by inositol polyphosphate-4-phosphatase: 110249488.
* 1-Phosphatidyl-1D-myo-inositol 3-phosphate => 1-Phosphatidyl-1D-myo-inositol 3,5-bisphosphate. ATP + 1-Phosphatidyl-1D-myo-inositol 3-phosphate <=> ADP + 1-Phosphatidyl-1D-myo-inositol 3,5-bisphosphate (R05802, EC 2.7.1.150). Catalysed by 1-phosphatidylinositol-3-phosphate 5-kinase: 110243649.
* 1-Phosphatidyl-1D-myo-inositol 3,5-bisphosphate => 1-Phosphatidyl-1D-myo-inositol 5-phosphate. 1-Phosphatidyl-1D-myo-inositol 3,5-bisphosphate + H2O <=> 1-Phosphatidyl-1D-myo-inositol 5-phosphate + Orthophosphate (R10928, EC 3.1.3.95). Catalysed by myotubularin: 110247155; myotubularin-related protein 1/2: 110238220, 110252551; myotubularin-related protein 3/4: 110232923; myotubularin-related protein 6/7/8: 110249461; myotubularin-related protein 14: 110239476.
* 1-Phosphatidyl-1D-myo-inositol 5-phosphate => 1-Phosphatidyl-D-myo-inositol 4,5-bisphosphate. ATP + 1-Phosphatidyl-1D-myo-inositol 5-phosphate <=> ADP + 1-Phosphatidyl-D-myo-inositol 4,5-bisphosphate (R05803, EC 2.7.1.149). Catalysed by 1-phosphatidylinositol-5-phosphate 4-kinase: 110241807.
* Phosphatidylinositol-3,4,5-trisphosphate => 1-Phosphatidyl-1D-myo-inositol 3,4-bisphosphate. Phosphatidylinositol-3,4,5-trisphosphate + H2O <=> 1-Phosphatidyl-1D-myo-inositol 3,4-bisphosphate + Orthophosphate (R09827, EC 3.1.3.36, 3.1.3.86). Catalysed by inositol polyphosphate 5-phosphatase INPP5B/F: 110237303; phosphatidylinositol-3,4,5-trisphosphate 5-phosphatase 2: 110241032; synaptojanin: 110242821.
* 1-Phosphatidyl-1D-myo-inositol 3,5-bisphosphate => 1-Phosphatidyl-1D-myo-inositol 3-phosphate. 1-Phosphatidyl-1D-myo-inositol 3,5-bisphosphate + H2O <=> 1-Phosphatidyl-1D-myo-inositol 3-phosphate + Orthophosphate (R12124, EC 3.1.3.-). Catalysed by phosphatidylinositol 3,5-bisphosphate 5-phosphatase: 110234633.
* 1-Phosphatidyl-1D-myo-inositol 4-phosphate => 1-Phosphatidyl-D-myo-inositol. 1-Phosphatidyl-1D-myo-inositol 4-phosphate + H2O <=> 1-Phosphatidyl-D-myo-inositol + Orthophosphate (R11680, EC 3.1.3.-). Catalysed by phosphatidylinositol 4-phosphatase: 110238515.
* D-myo-Inositol 1,4,5-trisphosphate => 1D-myo-Inositol 1,4-bisphosphate. D-myo-Inositol 1,4,5-trisphosphate + H2O <=> 1D-myo-Inositol 1,4-bisphosphate + Orthophosphate (R03394, EC 3.1.3.56). Catalysed by inositol polyphosphate 5-phosphatase INPP5J/K: 110234686.
* myo-Inositol 4-phosphate => myo-Inositol. myo-Inositol 4-phosphate + H2O <=> myo-Inositol + Orthophosphate (R01186, EC 3.1.3.25). Catalysed by myo-inositol-1(or 4)-monophosphatase: 110244584, 110244586.
* 1D-myo-Inositol 1,3,4,5-tetrakisphosphate => D-myo-Inositol 1,4,5-trisphosphate. 1D-myo-Inositol 1,3,4,5-tetrakisphosphate + H2O <=> D-myo-Inositol 1,4,5-trisphosphate + Orthophosphate (R03434, EC 3.1.3.62). Catalysed by multiple inositol-polyphosphate phosphatase / 2,3-bisphosphoglycerate 3-phosphatase: 110238865, 110239560, 110252103, 110252104.
* 1D-myo-Inositol 1,3,4-trisphosphate => 1D-myo-Inositol 1,3,4,5-tetrakisphosphate. ATP + 1D-myo-Inositol 1,3,4-trisphosphate <=> ADP + 1D-myo-Inositol 1,3,4,5-tetrakisphosphate (R03428, EC 2.7.1.159). Catalysed by inositol-1,3,4-trisphosphate 5/6-kinase / inositol-tetrakisphosphate 1-kinase: 110247170.
* Phytic acid => 1-Diphosinositol pentakisphosphate. ATP + Phytic acid <=> ADP + 1-Diphosinositol pentakisphosphate (R05799, EC 2.7.4.24). Catalysed by inositol-hexakisphosphate/diphosphoinositol-pentakisphosphate 1-kinase: 110240080.
* 1-Diphosinositol pentakisphosphate => 1D-myo-Inositol 1,5-bis(diphosphate) 2,3,4,6-tetrakisphosphate. ATP + 1-Diphosinositol pentakisphosphate <=> ADP + 1D-myo-Inositol 1,5-bis(diphosphate) 2,3,4,6-tetrakisphosphate (R10548, EC 2.7.4.21). Catalysed by inositol-hexakisphosphate 5-kinase: 110246600, 110254754.
* Phytic acid => 5-PP-InsP5. ATP + Phytic acid <=> ADP + 5-PP-InsP5 (R09087, EC 2.7.4.21). Catalysed by inositol-hexakisphosphate 5-kinase: 110246600, 110254754.
* 5-PP-InsP5 => 1D-myo-Inositol 1,5-bis(diphosphate) 2,3,4,6-tetrakisphosphate. ATP + 5-PP-InsP5 <=> ADP + 1D-myo-Inositol 1,5-bis(diphosphate) 2,3,4,6-tetrakisphosphate (R08964, EC 2.7.4.24). Catalysed by inositol-hexakisphosphate/diphosphoinositol-pentakisphosphate 1-kinase: 110240080.
* D-myo-Inositol 1,3-bisphosphate => Inositol 1-phosphate. D-myo-Inositol 1,3-bisphosphate + H2O <=> Inositol 1-phosphate + Orthophosphate (R03330, EC 3.1.3.64). Catalysed by myotubularin: 110247155.
* 1D-myo-Inositol 3,4,5,6-tetrakisphosphate <=> 1D-myo-Inositol 1,3,4,5,6-pentakisphosphate. ATP + 1D-myo-Inositol 3,4,5,6-tetrakisphosphate <=> ADP + 1D-myo-Inositol 1,3,4,5,6-pentakisphosphate (R03479, EC 2.7.1.134). Catalysed by inositol-1,3,4-trisphosphate 5/6-kinase / inositol-tetrakisphosphate 1-kinase: 110247170.
* D-Glucose 6-phosphate <=> 1D-myo-Inositol 3-phosphate (R07324, EC 5.5.1.4). Catalysed by myo-inositol-1-phosphate synthase: 110231653.
* 1D-chiro-Inositol <=> 1-Keto-D-chiro-inositol. 1D-chiro-Inositol + NAD+ <=> 1-Keto-D-chiro-inositol + NADH + H+ (R09951, EC 1.1.1.369). Catalysed by myo-inositol 2-dehydrogenase / D-chiro-inositol 1-dehydrogenase: 110248185, 110248189.

## Modules complete in this genome
* Inositol phosphate metabolism, PI=> PIP2 => Ins(1,4,5)P3 => Ins(1,3,4,5)P4 (M00130)
